Heme A biosynthesis in Paradevosia tibetensis

Class: Porphyrin-containing compound metabolism. Proteins placed by automatic annotation (unreviewed entries).

Sub-pathway: heme A from heme O
Step 1 of 1: heme a synthase (EC 1.17.99.9). Genes: ctaA (FNA67_09830, A0A5B9DP22)
  Fe(II)-heme o + 2 A + H2O = Fe(II)-heme a + 2 AH2 [RHEA:63388]
